Lipoprotein biosynthesis (diacylglyceryl transfer) in Salegentibacter salinarum

Class: Protein modification. Proteins placed by automatic annotation (unreviewed entries).

Member: phosphatidylglycerol--prolipoprotein diacylglyceryl transferase (EC 2.5.1.145). Genes: lgt (APR41_11545, A0A2N0TMD8)
  L-cysteinyl-[prolipoprotein] + a 1,2-diacyl-sn-glycero-3-phospho-(1'-sn-glycerol) = an S-1,2-diacyl-sn-glyceryl-L-cysteinyl-[prolipoprotein] + sn-glycerol 1-phosphate + H(+) [RHEA:56712]
